L-kynurenine degradation in Subsaximicrobium wynnwilliamsii

Class: Amino-acid degradation. Proteins placed by automatic annotation (unreviewed entries).

Sub-pathway: L-alanine and anthranilate from L-kynurenine
Step 1 of 1: kynureninase (EC 3.7.1.3). Genes: kynU (ESY86_05920, A0A5C6ZLY4)
  L-kynurenine + H2O = anthranilate + L-alanine + H(+) [RHEA:16813]
  3-hydroxy-L-kynurenine + H2O = 3-hydroxyanthranilate + L-alanine + H(+) [RHEA:25143]
